DTTP biosynthesis in Serinibacter salmoneus

Class: Pyrimidine metabolism. Proteins placed by automatic annotation (unreviewed entries).

Member: thymidylate synthase (EC 2.1.1.45). Genes: thyA (ATL40_0721, A0A2A9CXK8)
  dUMP + (6R)-5,10-methylene-5,6,7,8-tetrahydrofolate = 7,8-dihydrofolate + dTMP [RHEA:12104]
